D-ribose degradation in Poriferisphaera corsica

Class: Carbohydrate metabolism. Proteins placed by automatic annotation (unreviewed entries).

Sub-pathway: D-ribose 5-phosphate from beta-D-ribopyranose
Step 2 of 2: ribokinase (EC 2.7.1.15). Genes: rbsK (KS4_10540, A0A517YS17)
  D-ribose + ATP = D-ribose 5-phosphate + ADP + H(+) [RHEA:13697]
